Carbohydrate-active enzymes of one genome, by CAZy family (locus or protein name [GenBank protein]).
Glycoside Hydrolases (GH) in 48 proteins; GlycosylTransferases (GT) in 43 proteins; Carbohydrate Esterases (CE) in 3 proteins; Carbohydrate-Binding Modules (CBM) in 12 proteins

GH1 (2): AU57_07955 [AHV66465.1]; AU57_21405 [AHV68981.1]
GH3 (2): AU57_14700 [AHV67736.1]; AU57_03225 [AHV65564.1]
GH4 (2): AU57_17470 [AHV68246.1]; AU57_14115 [AHV67628.1]
GH8 (1): AU57_08720 [AHV69236.1]
GH13 (4): AU57_17845 [AHV68318.1]; AU57_11220 [AHV67075.1]; AU57_18750 (MalS) [AHV68493.1]; AU57_00245 [AHV64992.1]
GH18+CBM5 (1): AU57_15910 [AHV67955.1]
GH19 (1): AU57_10470 (fragment) [AHV66935.1]
GH19+CBM73 (1): AU57_03045 [AHV65530.1]
GH23 (5): AU57_19075 [AHV68556.1]; AU57_12585 (EmtA) [AHV67333.1]; AU57_01825 [AHV65289.1]; AU57_09980 [AHV66843.1]; AU57_05360 (MltC) [AHV65970.1]
GH23+CBM50+CBM50 (1): AU57_09665 (MltD) [AHV66785.1]
GH24 (4): AU57_01145 [AHV65162.1]; AU57_19355 (fragment) [AHV68606.1]; AU57_08780 (fragment) [AHV66618.1]; AU57_10400 [AHV66922.1]
GH31 (2): AU57_16035 [AHV67979.1]; AU57_17040 [AHV68166.1]
GH33 (1): AU57_14495 [AHV67697.1]
GH37 (2): AU57_20605 (TreF) [AHV68833.1]; AU57_12570 (TreA) [AHV67330.1]
GH43 (1): AU57_02605 [AHV65443.1]
GH73 (2): AU57_14835 (FlgJ) [AHV67763.1]; AU57_18760 [AHV68495.1]
GH77 (1): AU57_15125 (MalQ) [AHV67819.1]
GH102 (1): AU57_07625 (MltA) [AHV66403.1]
GH103 (1): AU57_01595 [AHV65244.1]
GH105 (1): AU57_17595 [AHV68271.1]
GH108 (2): AU57_15900 [AHV67953.1]; AU57_11745 [AHV67176.1]
GH127 (1): AU57_18675 [AHV68478.1]
GH186 (2): AU57_20350 (MdoG) [AHV68785.1]; AU57_11555 (MdoD) [AHV67141.1]
GHnc (2): AU57_16520 [AHV68071.1]; AU57_19475 [AHV68628.1]
GT1 (1): AU57_01305 [AHV65192.1]
GT2 (10): AU57_10860 [AHV67005.1]; AU57_16200 [AHV68010.1]; AU57_03470 [AHV65612.1]; AU57_20355 [AHV68786.1]; AU57_08710 (BcsA) [AHV66605.1]; AU57_03490 [AHV65616.1]; AU57_03625 [AHV65643.1]; AU57_03615 [AHV65641.1]; AU57_05840 [AHV66060.1]; AU57_06755 (short fragment) [AHV66237.1]
GT4 (6): AU57_03545 [AHV65627.1]; AU57_21085 [AHV68922.1]; AU57_03620 [AHV65642.1]; AU57_21125 [AHV68930.1]; AU57_03515 [AHV65621.1]; AU57_21100 [AHV68925.1]
GT5 (1): AU57_15230 (GlgA) [AHV67839.1]
GT8 (2): AU57_21105 [AHV68926.1]; AU57_21110 [AHV68927.1]
GT9 (3): AU57_21140 [AHV68933.1]; AU57_21080 [AHV68921.1]; AU57_21135 [AHV68932.1]
GT19 (1): AU57_03025 (LpxB) [AHV65526.1]
GT20 (1): AU57_17675 [AHV68287.1]
GT26 (1): AU57_22270 [AHV69134.1]
GT28 (1): AU57_02495 (MurG) [AHV65421.1]
GT30 (1): AU57_21075 [AHV68920.1]
GT35 (2): AU57_15225 [AHV67838.1]; AU57_15130 [AHV67820.1]
GT51 (4): AU57_02825 (MrcB) [AHV65486.1]; AU57_04290 (MtgA) [AHV65767.1]; AU57_15025 (MrcA) [AHV67799.1]; AU57_09805 [AHV66809.1]
GT56 (1): AU57_22280 [AHV69136.1]
GT73 (1): AU57_21120 [AHV68929.1]
GT83 (1): AU57_16185 (ArnT) [AHV68007.1]
GT119 (2): AU57_02490 [AHV65420.1]; AU57_06215 [AHV66134.1]
GT120 (1): AU57_22275 [AHV69135.1]
GT121 (1): AU57_21130 [AHV68931.1]
GTnc (2): AU57_03480 [AHV65614.1]; AU57_19540 [AHV68638.1]
CE8 (1): AU57_08190 [AHV66512.1]
CE9 (1): AU57_15540 (NagA) [AHV67891.1]
CE11 (1): AU57_02525 (LpxC) [AHV65427.1]
CBM34+GH13 (1): AU57_09040 [AHV66668.1]
CBM48+GH13 (4): AU57_11215 [AHV67074.1]; AU57_15240 [AHV67841.1]; AU57_11225 [AHV67076.1]; AU57_15245 [AHV67842.1]
CBM50 (4): AU57_07885 [AHV66451.1]; AU57_10250 [AHV66893.1]; AU57_02060 (NlpD) [AHV65335.1]; AU57_01410 [AHV65213.1]

Together, these records describe Salmonella enterica subsp. enterica serovar Enteritidis str. SA20094177.